Pentose phosphate pathway in Streptomyces piniterrae

Class: Carbohydrate degradation. Proteins placed by automatic annotation (unreviewed entries).

Sub-pathway: D-glyceraldehyde 3-phosphate and beta-D-fructose 6-phosphate from D-ribose 5-phosphate and D-xylulose 5-phosphate (non-oxidative stage)
Step 2 of 3: transaldolase (EC 2.2.1.2). Genes: tal (FCH28_21675, A0A4U0NAZ4)
  D-sedoheptulose 7-phosphate + D-glyceraldehyde 3-phosphate = D-erythrose 4-phosphate + beta-D-fructose 6-phosphate [RHEA:17053]

Sub-pathway: D-ribulose 5-phosphate from D-glucose 6-phosphate (oxidative stage)
Step 1 of 3: glucose-6-phosphate dehydrogenase (NADP(+)) (EC 1.1.1.49); glucose-6-phosphate dehydrogenase [NAD(P)(+)] (EC 1.1.1.363). Genes: zwf (FCH28_21670, A0A4U0NM48)
  D-glucose 6-phosphate + NADP(+) = 6-phospho-D-glucono-1,5-lactone + NADPH + H(+) [RHEA:15841]
Step 2 of 3: 6-phosphogluconolactonase (EC 3.1.1.31). Genes: pgl (FCH28_21660, A0A4U0NC58)
  6-phospho-D-glucono-1,5-lactone + H2O = 6-phospho-D-gluconate + H(+) [RHEA:12556]
